A KEGG organism pathway
Organism: Vreelandella olivaria (Prokaryotes > Bacteria > other Gammaproteobacteria > Vreelandella)
The steps and any description are KEGG's general ones. This genome's genes are matched to them by orthology.

Interactions and regulation (reference wiring, genes placed by orthology):
Key: -> activation, -| inhibition, => induced expression, =| repressed expression, --- binding, -+- dissociation, ..> indirect effect, -/- lost interaction, ... state change.
Sulfate/Thiosulfate is linked to the complex of cysA1 + cysT + cysP (relation type not given)
Orthophosphate is linked to the complex of pstB/HORIV_71840 [pstB]/HORIV_71850 [pstB] + pstA/HORIV_71820 [pstA]/HORIV_71830 [pstA] + HORIV_71810 [pstC] + pstS/HORIV_43460 [pstS] (relation type not given)
Tungstate is linked to the complex of HORIV_24320 [tupC] + HORIV_24330 [tupB] + HORIV_24310 [tupA] (relation type not given)
L-Glutamine is linked to the complex of HORIV_73470 [glnQ] + HORIV_73490 [glnP] + glnH (relation type not given)
Orthophosphoric monoester is linked to the complex of phnC_1/phnC_2 + HORIV_04010 [phnE]/HORIV_04020 [phnE]/HORIV_68760 [phnE] + HORIV_03970 [phnD]/HORIV_68720 [phnD] (relation type not given)
Lipopolysaccharide is linked to HORIV_20870 [wzt]/HORIV_20880 [wzt] (relation type not given)
4-Amino-5-hydroxymethyl-2-methylpyrimidine/N-Formyl-4-amino-5-aminomethyl-2-methylpyrimidine is linked to HORIV_34670 [thiY] (relation type not given)
Spermidine/Putrescine is linked to the complex of HORIV_23440 [potB] + HORIV_23450 [potC] + HORIV_23430 [potD] (relation type not given)
Fe3+ is linked to the complex of HORIV_56660 [afuC] + HORIV_60310 [afuB] + idiA/HORIV_60290 [afuA] (relation type not given)
Molybdate is linked to the complex of HORIV_53520 [modB] + HORIV_53530 [modA] (relation type not given)
L-Amino acid is linked to the complex of HORIV_68690 [aapP] + HORIV_68670 [aapM] + HORIV_68660 [aapQ] + HORIV_68650 [aapJ] (relation type not given)
Lipoprotein is linked to HORIV_26860 [lolC_E_F] (relation type not given)
Putrescine is linked to the complex of HORIV_44840 [potI] + potG + potF + HORIV_44860 [potH] (relation type not given)
L-Arginine/L-Ornithine is linked to the complex of HORIV_46390 [aotP] + HORIV_46400 [aotQ] + aotM + argT/HORIV_72940 [aotJ] (relation type not given)
S-Methyl-L-cysteine is linked to the complex of HORIV_58580 [yxeO] + HORIV_58590 [yxeN] + HORIV_58610 [yxeM] (relation type not given)
Lipopolysaccharide is linked to the complex of HORIV_26090 [lptB] + HORIV_07980 [lptG] + HORIV_07970 [lptF] (relation type not given)
Heme is linked to the complex of ccmA + HORIV_11180 [ccmB] + HORIV_11190 [ccmC] (relation type not given)
Maltose/Maltodextrin is linked to the complex of malK_1 group (malK_1, malK_2, HORIV_03560 [malK], HORIV_41740 [malK], HORIV_58910 [malK], HORIV_69150 [msmX]) + malG + HORIV_41340 [malF] + malE (relation type not given)
Betaine/Choline/L-Proline is linked to the complex of HORIV_51110 [proV] + HORIV_51120 [proW] + HORIV_23110 [proX] group (HORIV_23110 [proX], HORIV_29690 [proX], HORIV_46200 [proX], HORIV_51140 [proX]) (relation type not given)
Betaine/Choline/L-Proline is linked to the complex of HORIV_33770 [opuA] + HORIV_33760 [opuBD] (relation type not given)
Galactose oligosaccharide/Cyclomaltodextrin/Maltodextrin is linked to malK_1 group (relation type not given)
Hydroxyproline is linked to the complex of HORIV_50690 [lhpP] + HORIV_50730 [lhpM] + HORIV_50750 [lhpO] + HORIV_50740 [lhpN] (relation type not given)
L-Valine/L-Leucine/L-Isoleucine is linked to the complex of HORIV_02210 [livF] group (HORIV_02210 [livF], HORIV_22130 [livF], HORIV_22140 [livF], HORIV_28330 [livF]) + HORIV_22150 [livG]/HORIV_28320 [livG] + HORIV_02180 [livM]/HORIV_22160 [livM]/HORIV_28370 [livM] + HORIV_22180 [livH]/HORIV_22190 [livH]/HORIV_28360 [livH] + HORIV_02120 [livK]/HORIV_22200 [livK]/HORIV_28340 [livK] (relation type not given)
Melibiose/Raffinose/Isomaltotriose is linked to the complex of HORIV_69150 [msmX] + HORIV_58940 [msmG] + HORIV_58950 [msmF] + HORIV_58970 [msmE] (relation type not given)
Mannitol/D-Sorbitol is linked to the complex of malK_1 group + HORIV_18300 [smoG] + HORIV_18270 [smoF]/HORIV_18280 [smoF] + HORIV_18250 [smoE]/HORIV_18260 [smoE] (relation type not given)
D-Methionine is linked to the complex of HORIV_32240 [metN]/HORIV_32250 [metN] + HORIV_32220 [metI] + metQ (relation type not given)
Urea is linked to the complex of HORIV_38370 [urtE]/HORIV_68000 [urtE] + HORIV_38380 [urtD]/HORIV_68010 [urtD] + HORIV_38400 [urtC]/HORIV_68020 [urtC] + HORIV_38410 [urtB]/HORIV_68030 [urtB] + HORIV_38420 [urtA]/HORIV_68060 [urtA] (relation type not given)
Sucrose/Maltose/alpha,alpha-Trehalose is linked to HORIV_69150 [msmX] (relation type not given)
alpha,alpha-Trehalose/Maltose is linked to the complex of malK_2 group (malK_1, malK_2, HORIV_03560 [malK], HORIV_41740 [malK], HORIV_58910 [malK]) + HORIV_41700 [thuG] + HORIV_41690 [thuF] (relation type not given)
Cellobiose is linked to HORIV_69150 [msmX] (relation type not given)
alpha-1,5-L-Arabinobiose/alpha-1,5-L-Arabinotriose/alpha-1,5-L-Arabinotetraose is linked to HORIV_69150 [msmX] (relation type not given)
Chitobiose is linked to HORIV_69150 [msmX] (relation type not given)
Phospholipid is linked to the complex of HORIV_26140 [mlaF]/HORIV_33910 [mlaF] + HORIV_26150 [mlaE]/HORIV_33930 [mlaE] + HORIV_26180 [mlaC] + HORIV_26170 [mlaD]/HORIV_33900 [mlaD] + HORIV_26190 [mlaB] (relation type not given)
Coelichelin/Fe-enterobactin is linked to HORIV_50900 [fepG] (relation type not given)
Fe(III)hydroxamate is linked to the complex of HORIV_14130 [fhuD] group (HORIV_14130 [fhuD], HORIV_14210 [fhuD], HORIV_14510 [fhuD], HORIV_68950 [fhuD]) + HORIV_14760 [fhuB] + HORIV_14140 [fhuC] (relation type not given)
D-Glucose/D-Mannose is linked to the complex of HORIV_69150 [msmX] + HORIV_19100 [gtsC] + HORIV_19090 [gtsB] + HORIV_19070 [gtsA] (relation type not given)
Zinc cation is linked to the complex of znuC2 + znuB2 + HORIV_04280 [znuA]/HORIV_65820 [znuA] (relation type not given)
L-Arabinose is linked to the complex of araG + HORIV_59160 [araH] + HORIV_59210 [araF] (relation type not given)
AI-2/D-Ribose/D-Xylose is linked to the complex of HORIV_59060 [rbsA] + HORIV_59050 [rbsC] + HORIV_59040 [rbsB] (relation type not given)
sn-Glycerol 3-phosphate is linked to the complex of HORIV_03420 [ugpC]/HORIV_03430 [ugpC]/HORIV_60040 [ugpC] + HORIV_03440 [ugpE]/HORIV_03450 [ugpE]/HORIV_60080 [ugpE] + HORIV_03460 [ugpA]/HORIV_60060 [ugpA] + ugpB/HORIV_60050 [ugpB] (relation type not given)
Glycerol is linked to the complex of HORIV_29560 [glpS] + HORIV_29510 [glpQ] + HORIV_29520 [glpP] + HORIV_29480 [glpV] + HORIV_29530 [glpT] (relation type not given)

Genes:
HORIV_02120: branched-chain amino acid ABC transporter substrate-binding protein [K01999]
HORIV_02180: hypothetical protein [K01998]
HORIV_02210: hypothetical protein [K01996]
HORIV_03420: hypothetical protein [K05816; EC 7.6.2.10]
HORIV_03430: hypothetical protein [K05816; EC 7.6.2.10]
HORIV_03440: hypothetical protein [K05815]
HORIV_03450: hypothetical protein [K05815]
HORIV_03460: hypothetical protein [K05814]
ugpB (HORIV_03470): ABC transporter substrate-binding protein [K05813]
HORIV_03560: sugar ABC transporter ATP-binding protein [K10111; EC 7.5.2.-]
HORIV_03970: hypothetical protein [K02044]
phnC_1 (HORIV_03990): phosphonates import ATP-binding protein PhnC [K02041; EC 7.3.2.2]
HORIV_04010: phosphonate ABC transporter, permease protein PhnE [K02042]
HORIV_04020: phosphonate ABC transporter, permease protein PhnE [K02042]
HORIV_04280: hypothetical protein [K09815]
HORIV_05890: hypothetical protein [K12536]
HORIV_06700: cell division ATP-binding protein FtsE [K09812]
ftsX (HORIV_06710): cell division protein FtsX [K09811]
HORIV_07970: hypothetical protein [K07091]
HORIV_07980: hypothetical protein [K11720]
ccmA (HORIV_11170): cytochrome c biogenesis ATP-binding export protein CcmA [K02193; EC 7.6.2.5]
HORIV_11180: hypothetical protein [K02194]
HORIV_11190: hypothetical protein [K02195]
HORIV_14080: hypothetical protein [K06159]
HORIV_14130: hypothetical protein [K23227]
HORIV_14140: iron-hydroxamate transporter ATP-binding protein [K10829; EC 7.2.2.16]
HORIV_14210: hypothetical protein [K23227]
HORIV_14510: hypothetical protein [K23227]
HORIV_14760: hypothetical protein [K23228]
HORIV_14790: hypothetical protein [K06159]
HORIV_18250: hypothetical protein [K10227]
HORIV_18260: hypothetical protein [K10227]
HORIV_18270: hypothetical protein [K10228]
HORIV_18280: hypothetical protein [K10228]
HORIV_18300: hypothetical protein [K10229]
malK_1 (HORIV_18310): maltose/maltodextrin import ATP-binding protein MalK [K10111; EC 7.5.2.-]
HORIV_19070: hypothetical protein [K17315]
HORIV_19090: sugar ABC transporter permease [K17316]
HORIV_19100: sugar ABC transporter permease [K17317]
HORIV_20870: hypothetical protein [K09691; EC 7.5.2.14]
HORIV_20880: hypothetical protein [K09691; EC 7.5.2.14]
HORIV_22130: hypothetical protein [K01996]
HORIV_22140: hypothetical protein [K01996]
HORIV_22150: ABC transporter ATP-binding protein [K01995]
HORIV_22160: hypothetical protein [K01998]
HORIV_22180: hypothetical protein [K01997]
HORIV_22190: hypothetical protein [K01997]
HORIV_22200: hypothetical protein [K01999]
HORIV_23110: hypothetical protein [K02002]
HORIV_23430: spermidine/putrescine ABC transporter substrate-binding protein [K11069]
HORIV_23440: peptide ABC transporter permease [K11071]
HORIV_23450: hypothetical protein [K11070]
HORIV_24310: tungsten ABC transporter substrate-binding protein [K05772]
HORIV_24320: ABC transporter ATP-binding protein [K06857; EC 7.3.2.6]
HORIV_24330: hypothetical protein [K05773]
HORIV_26090: ABC transporter ATP-binding protein [K06861; EC 7.5.2.5]
HORIV_26140: hypothetical protein [K02065]
HORIV_26150: hypothetical protein [K02066]
HORIV_26170: outer membrane lipid asymmetry maintenance protein MlaD [K02067]
HORIV_26180: hypothetical protein [K07323]
HORIV_26190: hypothetical protein [K07122]
HORIV_26860: hypothetical protein [K09808]
HORIV_28320: hypothetical protein [K01995]
HORIV_28330: ABC transporter ATP-binding protein [K01996]
HORIV_28340: ABC transporter substrate-binding protein [K01999]
HORIV_28360: hypothetical protein [K01997]
HORIV_28370: hypothetical protein [K01998]
HORIV_29480: hypothetical protein [K17321]
HORIV_29510: hypothetical protein [K17323]
HORIV_29520: ABC transporter permease [K17322]
HORIV_29530: hypothetical protein [K17325]
HORIV_29560: hypothetical protein [K17324]
HORIV_29690: glycine/betaine ABC transporter substrate-binding protein [K02002]
metQ (HORIV_32200): lipoprotein [K02073]
HORIV_32220: hypothetical protein [K02072]
HORIV_32240: hypothetical protein [K02071]
HORIV_32250: hypothetical protein [K02071]
HORIV_33760: hypothetical protein [K05846]
HORIV_33770: ABC transporter ATP-binding protein [K05847; EC 7.6.2.9]
HORIV_33900: hypothetical protein [K02067]
HORIV_33910: ABC transporter ATP-binding protein [K02065]
HORIV_33930: hypothetical protein [K02066]
HORIV_34400: hypothetical protein [K13896]
HORIV_34410: hypothetical protein [K13896]
HORIV_34430: hypothetical protein [K13895]
HORIV_34440: hypothetical protein [K13894]
HORIV_34470: hypothetical protein [K13893]
HORIV_34670: hypothetical protein [K15598]
HORIV_38070: hypothetical protein [K19340]
nosY (HORIV_38090): membrane protein NosY [K19341]
HORIV_38370: ABC transporter ATP-binding protein [K11963]
HORIV_38380: ABC transporter ATP-binding protein [K11962]
HORIV_38400: hypothetical protein [K11961]
HORIV_38410: branched-chain amino acid ABC transporter permease [K11960]
HORIV_38420: ABC transporter substrate-binding protein [K11959]
malE (HORIV_41330): maltose ABC transporter substrate-binding protein MalE [K10108]
HORIV_41340: maltose ABC transporter permease MalF [K10109]
malG (HORIV_41350): maltose transporter permease [K10110]
malK_2 (HORIV_41570): maltose/maltodextrin import ATP-binding protein MalK [K10111; EC 7.5.2.-]
HORIV_41690: ABC transporter permease [K10237]
HORIV_41700: sugar ABC transporter permease [K10238]
HORIV_41740: hypothetical protein [K10111; EC 7.5.2.-]
pstB (HORIV_43400): phosphate import ATP-binding protein PstB [K02036; EC 7.3.2.1]
pstA (HORIV_43410): phosphate transport system permease protein PstA [K02038]
HORIV_43460: hypothetical protein [K02040]
cysP (HORIV_44500): thiosulfate transporter subunit [K02048]
cysT (HORIV_44510): sulfate ABC transporter permease subunit CysT [K02046]
cysA1 (HORIV_44550): sulfate/thiosulfate import ATP-binding protein CysA 1 [K02045; EC 7.3.2.3]
HORIV_44840: hypothetical protein [K11074]
HORIV_44860: hypothetical protein [K11075]
potG (HORIV_44870): polyamine-transporting ATPase [K11076; EC 7.6.2.16]
potF (HORIV_44880): putrescine-binding periplasmic protein [K11073]
HORIV_46200: hypothetical protein [K02002]
HORIV_46390: hypothetical protein [K10025; EC 7.4.2.1]
HORIV_46400: histidine/lysine/arginine/ornithine ABC transporter permease HisQ [K10024]
aotM (HORIV_46410): arginine/ornithine transporter AotM [K10023]
argT (HORIV_46420): ABC transporter substrate-binding protein [K10022]
HORIV_49730: hypothetical protein [K18893]
HORIV_50690: amino acid ABC transporter substrate-binding protein [K23061]
HORIV_50730: ABC transporter permease [K23062]
HORIV_50740: amino acid ABC transporter permease [K23063]
HORIV_50750: amino acid ABC transporter ATP-binding protein [K23064; EC 7.4.2.1]
HORIV_50900: hypothetical protein [K23187]
HORIV_51110: hypothetical protein [K02000; EC 7.6.2.9]
HORIV_51120: hypothetical protein [K02001]
HORIV_51140: hypothetical protein [K02002]
HORIV_53520: hypothetical protein [K02018]
HORIV_53530: hypothetical protein [K02020]
HORIV_56660: hypothetical protein [K02010; EC 7.2.2.7]
idiA (HORIV_56680): iron deficiency-induced protein A [K02012]
HORIV_56690: hypothetical protein [K16012]
HORIV_58580: L-cystine ABC transporter ATP-binding protein [K16963]
HORIV_58590: hypothetical protein [K16962]
HORIV_58610: amino acid ABC transporter substrate-binding protein [K16961]
HORIV_58910: hypothetical protein [K10111; EC 7.5.2.-]
HORIV_58940: thiamine ABC transporter ATP-binding protein [K10119]
HORIV_58950: sugar ABC transporter permease [K10118]
HORIV_58970: hypothetical protein [K10117]
HORIV_59040: hypothetical protein [K10439]
HORIV_59050: ABC transporter permease [K10440]
HORIV_59060: hypothetical protein [K10441; EC 7.5.2.7]
HORIV_59160: hypothetical protein [K10538]
araG (HORIV_59190): L-arabinose ABC transporter ATP-binding protein AraG [K10539; EC 7.5.2.12]
HORIV_59210: hypothetical protein [K10537]
HORIV_60040: hypothetical protein [K05816; EC 7.6.2.10]
HORIV_60050: ABC transporter substrate-binding protein [K05813]
HORIV_60060: hypothetical protein [K05814]
HORIV_60080: ABC transporter permease [K05815]
HORIV_60290: hypothetical protein [K02012]
HORIV_60310: hypothetical protein [K02011]
znuB2 (HORIV_65790): membrane protein [K09816]
znuC2 (HORIV_65800): zinc import ATP-binding protein ZnuC 2 [K09817; EC 7.2.2.20]
HORIV_65820: hypothetical protein [K09815]
HORIV_68000: hypothetical protein [K11963]
HORIV_68010: ABC transporter ATP-binding protein [K11962]
HORIV_68020: urea ABC transporter permease subunit UrtC [K11961]
HORIV_68030: hypothetical protein [K11960]
HORIV_68060: urea ABC transporter substrate-binding protein [K11959]
HORIV_68650: amino acid ABC transporter substrate-binding protein [K09969]
HORIV_68660: amino acid ABC transporter permease [K09970]
HORIV_68670: amino acid ABC transporter permease [K09971]
HORIV_68690: hypothetical protein [K09972; EC 7.4.2.1]
HORIV_68720: hypothetical protein [K02044]
phnC_2 (HORIV_68740): phosphonates import ATP-binding protein PhnC [K02041; EC 7.3.2.2]
HORIV_68760: hypothetical protein [K02042]
HORIV_68950: ABC transporter substrate-binding protein [K23227]
HORIV_69150: ABC transporter ATP-binding protein [K10112; EC 7.5.2.-]
pstS (HORIV_71800): phosphate-binding protein PstS [K02040]
HORIV_71810: hypothetical protein [K02037]
HORIV_71820: hypothetical protein [K02038]
HORIV_71830: hypothetical protein [K02038]
HORIV_71840: hypothetical protein [K02036; EC 7.3.2.1]
HORIV_71850: hypothetical protein [K02036; EC 7.3.2.1]
HORIV_72940: hypothetical protein [K10022]
HORIV_73470: arginine ABC transporter ATP-binding protein [K10038; EC 7.4.2.1]
HORIV_73490: hypothetical protein [K10037]
glnH (HORIV_73500): amino acid ABC transporter substrate-binding protein [K10036]

Compounds on the reference map, across all species:
Orthophosphate; L-Glutamate; D-Glucose; Heme; Manganese; Glycine; Zinc cation; L-Alanine; L-Lysine; L-Aspartate; Glutathione; Sulfate; L-Arginine; L-Glutamine; L-Serine; Copper; L-Ornithine; L-Phenylalanine; Urea; Nitrite; Sucrose; sn-Glycerol 3-phosphate; D-Fructose; Oligopeptide; Dipeptide; Choline; Glycerol; Biotin; D-Ribose; L-Leucine; Putrescine; L-Histidine; myo-Inositol; N-Acetyl-D-glucosamine; L-Proline; L-Amino acid; D-Mannose; Cobalt ion; D-Xylose; L-Valine; Cellobiose; L-Threonine; Maltose; Adenosine; Lactose; Nitrate; Taurine; Riboflavin; L-Arabinose; HCO3-; Nickel; Inosine; Uridine; Spermidine; Thiosulfate; Deoxyguanosine; D-Galacturonate; Lipopolysaccharide; Thiamine; Xylitol; Guanosine; Mannitol; L-Isoleucine; 5-Aminolevulinate; Pectate; Cytidine; Carnitine; L-Cystine; Raffinose; Erythritol; Deoxyuridine; Deoxyadenosine; Betaine; D-Sorbitol; D-Methionine; Phospholipid; Deoxycytidine; Choline sulfate; Cyclomaltodextrin; alpha,alpha-Trehalose; Orthophosphoric monoester; Hydroxyproline; Inositol 1-phosphate; 4-Trimethylammoniobutanoate; 4-Amino-5-hydroxymethyl-2-methylpyrimidine; Sodium cation; Cyanate; D-Allose; Phthalate; Xylobiose; Bacitracin; Chitobiose; Nopaline; D-Rhamnose; Xanthosine; Lipoprotein; Maltotriose; Maltodextrin; Oleandomycin; Isomaltotriose; Digalacturonate; 2-Aminoethylphosphonate; Galactose oligosaccharide; Methyl beta-D-galactoside; (E)-4-(Trimethylammonio)but-2-enoate; Octopine; Ciprofloxacin; Melibiose; Deoxyinosine; Vitamin B12; Fe(III)hydroxamate; Fe(III)dicitrate; Fe-enterobactin; Molybdate; Norfloxacin; Capsular polysaccharide; Lipo-oligosaccharide; Teichoic acid; Hemine; Sparfloxacin; Moxifloxacin; Polymyxin B; Colistin sulfate; Fe2+; Fe3+; Alkanesulfonate; Coelichelin; AI-2; Mannopine; Nickel(2+); N-Formyl-4-amino-5-aminomethyl-2-methylpyrimidine; alpha-1,5-L-Arabinobiose; alpha-1,5-L-Arabinotriose; alpha-1,5-L-Arabinotetraose; Aldotetraouronic acid; Tungstate; D-Galactofuranose; S-Methyl-L-cysteine; Maltotetraose

Name of this pathway: ABC transporters - Vreelandella olivaria
KEGG pathway hol02010
Class: Environmental Information Processing > Membrane transport

The ATP-binding cassette (ABC) transporters form one of the largest known protein families, and are widespread in bacteria, archaea, and eukaryotes. They couple ATP hydrolysis to active transport of a wide variety of substrates such as ions, sugars, lipids, sterols, peptides, proteins, and drugs. The structure of a prokaryotic ABC transporter usually consists of three components; typically two integral membrane proteins each having six transmembrane segments, two peripheral proteins that bind and hydrolyze ATP, and a periplasmic (or lipoprotein) substrate-binding protein. Many of the genes for the three components form operons as in fact observed in many bacterial and archaeal genomes. On the other hand, in a typical eukaryotic ABC transporter, the membrane spanning protein and the ATP-binding protein are fused, forming a multi-domain protein with the membrane-spanning domain (MSD) and the nucleotide-binding domain (NBD).
